Organism: Nocardioides marmoriginsengisoli. Proteins placed by automatic annotation (unreviewed entries).

Sub-pathway: CDP-diacylglycerol from sn-glycerol 3-phosphate
Step 3 of 3: phosphatidate cytidylyltransferase (EC 2.7.7.41). Genes: EFK50_03870 (A0A3N0CNR6)
  a 1,2-diacyl-sn-glycero-3-phosphate + CTP + H(+) = a CDP-1,2-diacyl-sn-glycerol + diphosphate [RHEA:16229]

Pathway: CDP-diacylglycerol biosynthesis (phospholipid metabolism) in Nocardioides marmoriginsengisoli.
